MapMan bin: RNA processing > organelle machinery > pre-mRNA splicing > plastidial RNA splicing > group-II intron splicing
Species: Allium sativum
Database: MapMan bin assignment (PLAZA 5.0)
Identifier: 16.11.4.1.1
Parent bin: RNA processing > organelle machinery > pre-mRNA splicing > plastidial RNA splicing
Child terms with annotated genes: RNA processing > organelle machinery > pre-mRNA splicing > plastidial RNA splicing > group-II intron splicing > maturase (MatK) (2); RNA processing > organelle machinery > pre-mRNA splicing > plastidial RNA splicing > group-II intron splicing > cPTH splicing factor (3); RNA processing > organelle machinery > pre-mRNA splicing > plastidial RNA splicing > group-II intron splicing > splicing factor (WSL4) (2); RNA processing > organelle machinery > pre-mRNA splicing > plastidial RNA splicing > group-II intron splicing > ribonuclease (RNC1) (1); RNA processing > organelle machinery > pre-mRNA splicing > plastidial RNA splicing > group-II intron splicing > RNA helicase (ISE2) (1); RNA processing > organelle machinery > pre-mRNA splicing > plastidial RNA splicing > group-II intron splicing > basal splicing factor (WTF1) (1); RNA processing > organelle machinery > pre-mRNA splicing > plastidial RNA splicing > group-II intron splicing > basal splicing factor (RH3) (1); RNA processing > organelle machinery > pre-mRNA splicing > plastidial RNA splicing > group-II intron splicing > splicing factor (THA8) (1); RNA processing > organelle machinery > pre-mRNA splicing > plastidial RNA splicing > group-II intron splicing > splicing factor (CRS1) (1); RNA processing > organelle machinery > pre-mRNA splicing > plastidial RNA splicing > group-II intron splicing > CRS2-CAF splicing factor complexes (4)

RNA processing > organelle machinery > pre-mRNA splicing > plastidial RNA splicing > group-II intron splicing > maturase (MatK) (2):
Asa1G03435, Asa8G05135

RNA processing > organelle machinery > pre-mRNA splicing > plastidial RNA splicing > group-II intron splicing > cPTH splicing factor (3):
Asa4G01259, Asa4G06511, Asa4G05698

RNA processing > organelle machinery > pre-mRNA splicing > plastidial RNA splicing > group-II intron splicing > splicing factor (WSL4) (2):
- Asa4G01069
- Asa4G01074

RNA processing > organelle machinery > pre-mRNA splicing > plastidial RNA splicing > group-II intron splicing > ribonuclease (RNC1) (1):
- Asa4G05512

RNA processing > organelle machinery > pre-mRNA splicing > plastidial RNA splicing > group-II intron splicing > RNA helicase (ISE2) (1):
- Asa2G06616

RNA processing > organelle machinery > pre-mRNA splicing > plastidial RNA splicing > group-II intron splicing > basal splicing factor (WTF1) (1):
Asa7G00930

RNA processing > organelle machinery > pre-mRNA splicing > plastidial RNA splicing > group-II intron splicing > basal splicing factor (RH3) (1):
Asa3G01587

RNA processing > organelle machinery > pre-mRNA splicing > plastidial RNA splicing > group-II intron splicing > splicing factor (THA8) (1):
- Asa5G04455

RNA processing > organelle machinery > pre-mRNA splicing > plastidial RNA splicing > group-II intron splicing > splicing factor (CRS1) (1):
Asa4G01440

RNA processing > organelle machinery > pre-mRNA splicing > plastidial RNA splicing > group-II intron splicing > CRS2-CAF splicing factor complexes (4):
- Asa1G00227
- Asa7G01099
- Asa7G02484
- Asa7G02485
